Organism: Chinchilla lanigera
Source: Rat Genome Database Pathway Ontology annotations
Evidence codes: ISO sequence orthology

Genes annotated directly (4):
- Notch1 (notch receptor 1): ISO PMID:15472075
- Jag1 (jagged canonical Notch ligand 1): ISO PMID:15057910
- Dll3 (delta like canonical Notch ligand 3): ISO PMID:12141422
- Notch3 (notch receptor 3): ISO PMID:9388399

Pathway: altered Notch signaling pathway involving the main players
An altered Notch signaling pathway due to mutation(s) in the main players. They include receptor(s), ligand(s), and members of the CSL complex.
Identifier: PW:0000340
Parent terms: is a altered Notch signaling pathway
